(R)-pantothenate biosynthesis in Lipomyces starkeyi NRRL Y-11557

Class: Cofactor biosynthesis. Proteins placed by automatic annotation (unreviewed entries).

Sub-pathway: (R)-pantoate from 3-methyl-2-oxobutanoate
Step 1 of 2: 3-methyl-2-oxobutanoate hydroxymethyltransferase (EC 2.1.2.11). Genes: LIPSTDRAFT_3498 (A0A1E3Q848)
  (6R)-5,10-methylene-5,6,7,8-tetrahydrofolate + 3-methyl-2-oxobutanoate + H2O = 2-dehydropantoate + (6S)-5,6,7,8-tetrahydrofolate [RHEA:11824]

Sub-pathway: (R)-pantothenate from (R)-pantoate and beta-alanine
Step 1 of 1: pantoate--beta-alanine ligase (AMP-forming) (EC 6.3.2.1). Genes: LIPSTDRAFT_260066 (A0A1E3QAG7)
  (R)-pantoate + beta-alanine + ATP = (R)-pantothenate + AMP + diphosphate + H(+) [RHEA:10912]
